Pathway: Amino sugar and nucleotide sugar metabolism - Sulfurimonas sediminis
KEGG pathway ssei00520
Organism: Sulfurimonas sediminis (Prokaryotes > Bacteria > Campylobacterota > Sulfurimonas)
Projected from a reference pathway through KEGG orthologs, so not all of it need apply to this organism.
Class: Metabolism > Glycan biosynthesis and metabolism

UDP-MurNAc biosynthesis, Fru-6P => UDP-MurNAc (module M00995, complete in this genome):
Step 1: D-Fructose 6-phosphate => D-Glucosamine 6-phosphate. L-Glutamine + D-Fructose 6-phosphate <=> L-Glutamate + D-Glucosamine 6-phosphate (R00768, EC 2.6.1.16). Catalysed by glutamine---fructose-6-phosphate transaminase (isomerizing): glmS (FJR45_04280).
Step 2: D-Glucosamine 6-phosphate <=> alpha-D-Glucosamine 1-phosphate. alpha-D-Glucosamine 1-phosphate <=> D-Glucosamine 6-phosphate (R02060, EC 5.4.2.10). Catalysed by phosphoglucosamine mutase: FJR45_12020.
Step 3: alpha-D-Glucosamine 1-phosphate => N-Acetyl-alpha-D-glucosamine 1-phosphate. Acetyl-CoA + alpha-D-Glucosamine 1-phosphate <=> CoA + N-Acetyl-alpha-D-glucosamine 1-phosphate (R05332, EC 2.3.1.157). Catalysed by bifunctional UDP-N-acetylglucosamine pyrophosphorylase / glucosamine-1-phosphate N-acetyltransferase: glmU (FJR45_05705).
Step 4: N-Acetyl-alpha-D-glucosamine 1-phosphate => UDP-N-acetyl-alpha-D-glucosamine. UTP + N-Acetyl-alpha-D-glucosamine 1-phosphate <=> Diphosphate + UDP-N-acetyl-alpha-D-glucosamine (R00416, EC 2.7.7.23). Catalysed by bifunctional UDP-N-acetylglucosamine pyrophosphorylase / glucosamine-1-phosphate N-acetyltransferase: glmU.
Step 5: UDP-N-acetyl-alpha-D-glucosamine => UDP-N-acetyl-3-(1-carboxyvinyl)-D-glucosamine. Phosphoenolpyruvate + UDP-N-acetyl-alpha-D-glucosamine <=> UDP-N-acetyl-3-(1-carboxyvinyl)-D-glucosamine + Orthophosphate (R00660, EC 2.5.1.7). Catalysed by UDP-N-acetylglucosamine 1-carboxyvinyltransferase: murA (FJR45_09035).
Step 6: UDP-N-acetyl-3-(1-carboxyvinyl)-D-glucosamine => UDP-N-acetylmuramate. UDP-N-acetylmuramate + NAD+ <=> UDP-N-acetyl-3-(1-carboxyvinyl)-D-glucosamine + NADH + H+ (R03191, EC 1.3.1.98). Catalysed by UDP-N-acetylmuramate dehydrogenase: FJR45_00795. Alternatively: UDP-N-acetylmuramate + NADP+ <=> UDP-N-acetyl-3-(1-carboxyvinyl)-D-glucosamine + NADPH + H+ (R03192, EC 1.3.1.98). Catalysed by UDP-N-acetylmuramate dehydrogenase: FJR45_00795.

UDP-MurNAc biosynthesis, anhMurNAc => UDP-MurNAc (module M00996, partly present):
Step 1: 1,6-Anhydro-N-acetyl-beta-muramate => N-Acetylmuramic acid 6-phosphate. ATP + 1,6-Anhydro-N-acetyl-beta-muramate + H2O <=> ADP + N-Acetylmuramic acid 6-phosphate (R12755, EC 2.7.1.170). Catalysed by anhydro-N-acetylmuramic acid kinase: FJR45_11440.
Step 2: N-Acetylmuramic acid 6-phosphate => N-Acetylmuramate. Reaction R11785. No gene is listed for this step.
Step 3: N-Acetylmuramate => N-Acetylmuramic acid alpha-1-phosphate. N-Acetylmuramate + ATP <=> N-Acetylmuramic acid alpha-1-phosphate + ADP (R11024, EC 2.7.1.221). Catalysed by N-acetylmuramate 1-kinase: FJR45_11445.
Step 4: N-Acetylmuramic acid alpha-1-phosphate => UDP-N-acetylmuramate. N-Acetylmuramic acid alpha-1-phosphate + UTP <=> UDP-N-acetylmuramate + Diphosphate (R11025, EC 2.7.7.99). Catalysed by N-acetyl-alpha-D-muramate 1-phosphate uridylyltransferase: FJR45_11450.

UDP-Glc biosynthesis, Glc => UDP-Glc (module M00549, partly present):
Step 1: alpha-D-Glucose => alpha-D-Glucose 6-phosphate. Reaction R01786 or R02189. No gene is listed for this step.
Step 2: alpha-D-Glucose 6-phosphate <=> D-Glucose 1-phosphate. D-Glucose 1-phosphate <=> alpha-D-Glucose 6-phosphate (R00959, EC 5.4.2.2). Catalysed by phosphomannomutase / phosphoglucomutase: FJR45_03600.
Step 3: D-Glucose 1-phosphate <=> UDP-glucose. UTP + D-Glucose 1-phosphate <=> Diphosphate + UDP-glucose (R00289, EC 2.7.7.9). Catalysed by UTP--glucose-1-phosphate uridylyltransferase: FJR45_04545.

Further reactions:
- UDP-glucose => UDP-glucuronate. UDP-glucose + H2O + 2 NAD+ <=> UDP-glucuronate + 2 NADH + 2 H+ (R00286, EC 1.1.1.22). Catalysed by UDPglucose 6-dehydrogenase: FJR45_04380.
- D-Mannose 6-phosphate <=> D-Mannose 1-phosphate (R01818, EC 5.4.2.8). Catalysed by phosphomannomutase / phosphoglucomutase: FJR45_03600.
- N-Acetyl-D-glucosamine => N-Acetyl-alpha-D-glucosamine 1-phosphate. N-Acetyl-D-glucosamine + ATP <=> N-Acetyl-alpha-D-glucosamine 1-phosphate + ADP (R08968, EC 2.7.1.162, 2.7.1.-). Catalysed by N-acetylmuramate 1-kinase: FJR45_11445.
- Chitobiose => N-Acetyl-D-glucosamine. Chitobiose + H2O <=> 2 N-Acetyl-D-glucosamine (R00022, EC 3.2.1.52). Catalysed by beta-N-acetylhexosaminidase: FJR45_11420.
- alpha-D-Glucose 6-phosphate <=> beta-D-Fructose 6-phosphate (R02740, EC 5.3.1.9). Catalysed by glucose-6-phosphate isomerase: FJR45_01165, FJR45_01200.
- alpha-D-Glucose 6-phosphate <=> D-Fructose 6-phosphate (R13199, EC 5.3.1.9). Catalysed by glucose-6-phosphate isomerase: FJR45_01165, FJR45_01200.
- D-Glucose 1-phosphate => dTDP-glucose. dTTP + D-Glucose 1-phosphate <=> Diphosphate + dTDP-glucose (R02328, EC 2.7.7.24). Catalysed by glucose-1-phosphate thymidylyltransferase: rfbA (FJR45_01195).

Modules complete in this genome:
- UDP-GlcNAc biosynthesis, prokaryotes, Fru-6P => UDP-GlcNAc (M00909)
- UDP-MurNAc biosynthesis, Fru-6P => UDP-MurNAc (M00995)
